Novobiocin biosynthesis - Pectobacterium sinaloense
KEGG pathway psia00401
Organism: Pectobacterium sinaloense (Prokaryotes > Bacteria > Enterobacteria > Pectobacterium)
The steps and any description are KEGG's general ones. This genome's genes are matched to them by orthology.
Only part of this genome's gene assignments is listed here.
Class: Metabolism > Biosynthesis of other secondary metabolites

[Reactions]
Prephenate => 3-(4-Hydroxyphenyl)pyruvate. Prephenate + NAD+ <=> 3-(4-Hydroxyphenyl)pyruvate + CO2 + NADH + H+ (R01728, EC 1.3.1.12). Catalysed by chorismate mutase / prephenate dehydrogenase: tyrA (ACSJGL_02860).
